MapMan bin: DNA damage response > nucleotide excision repair (NER) > global genome nucleotide excision repair (GG-NER) > multifunctional centrin (CEN1/2)
Species: Petunia axillaris
Database: MapMan bin assignment (PLAZA 5.0)
Identifier: 14.6.1.1
Parent bin: DNA damage response > nucleotide excision repair (NER) > global genome nucleotide excision repair (GG-NER)

Genes assigned to this bin (2):
- Peaxi162Scf00450g00419
- Peaxi162Scf00577g00213
